A KEGG organism pathway
Organism: Salvelinus namaycush (lake trout) (Eukaryotes > Animals > Fishes > other Teleostei)
The steps and any description are KEGG's general ones. This genome's genes are matched to them by orthology.

## Reaction sequence 1
1. L-Tryptophan => L-Formylkynurenine. L-Tryptophan + Oxygen <=> L-Formylkynurenine (R00678, EC 1.13.11.11, 1.13.11.52). Catalysed by tryptophan 2,3-dioxygenase: tdo2a (120048033), 120062247; indoleamine 2,3-dioxygenase: 120017416, 120017668, 120063219.
2. L-Formylkynurenine => L-Kynurenine. L-Formylkynurenine + H2O <=> Formate + L-Kynurenine (R01959, EC 3.5.1.9). Catalysed by arylformamidase: 120018170, 120041440.
3. L-Kynurenine => 3-Hydroxy-L-kynurenine. L-Kynurenine + Oxygen + NADPH + H+ <=> 3-Hydroxy-L-kynurenine + NADP+ + H2O (R01960, EC 1.14.13.9). Catalysed by kynurenine 3-monooxygenase: 120017536, 120046481.
4. 3-Hydroxy-L-kynurenine => 3-Hydroxyanthranilate. 3-Hydroxy-L-kynurenine + H2O <=> 3-Hydroxyanthranilate + L-Alanine (R02668, EC 3.7.1.3). Catalysed by kynureninase: 120033373, 120051245.
5. 3-Hydroxyanthranilate => 2-Amino-3-carboxymuconate semialdehyde. 3-Hydroxyanthranilate + Oxygen <=> 2-Amino-3-carboxymuconate semialdehyde (R02665, EC 1.13.11.6). Catalysed by 3-hydroxyanthranilate 3,4-dioxygenase: haao (120046503).
6. 2-Amino-3-carboxymuconate semialdehyde => Quinolinate. Quinolinate + H2O <=> 2-Amino-3-carboxymuconate semialdehyde (R04293). Non-enzymatic.
7. Quinolinate => Nicotinate D-ribonucleotide. Nicotinate D-ribonucleotide + Diphosphate + CO2 <=> Quinolinate + 5-Phospho-alpha-D-ribose 1-diphosphate (R03348, EC 2.4.2.19). Catalysed by nicotinate-nucleotide pyrophosphorylase (carboxylating): 120032846, 120066084.
8. Nicotinate D-ribonucleotide => Deamino-NAD+. ATP + Nicotinate D-ribonucleotide <=> Diphosphate + Deamino-NAD+ (R03005, EC 2.7.7.1, 2.7.7.18). Catalysed by nicotinamide mononucleotide adenylyltransferase: 120019813, nmnat3 (120020470), 120055561, 120059309.
9. Deamino-NAD+ => NAD+. ATP + Deamino-NAD+ + L-Glutamine + H2O <=> AMP + Diphosphate + NAD+ + L-Glutamate (R00257, EC 6.3.5.1). Catalysed by NAD+ synthase (glutamine-hydrolysing): nadsyn1 (120024875).

## Reaction sequence 2
1. L-Tryptophan => 5-Hydroxy-L-tryptophan. Tetrahydrobiopterin + L-Tryptophan + Oxygen <=> 5-Hydroxy-L-tryptophan + Dihydrobiopterin + H2O (R01814, EC 1.14.16.4). Catalysed by tryptophan 5-monooxygenase: 120025196, tph1a (120051724), 120056450, tph2 (120066714).
2. 5-Hydroxy-L-tryptophan => Serotonin. 5-Hydroxy-L-tryptophan <=> Serotonin + CO2 (R02701, EC 4.1.1.28). Catalysed by aromatic-L-amino-acid/L-tryptophan decarboxylase: 120030894, 120047661.
3. Serotonin => N-Acetylserotonin. Acetyl-CoA + Serotonin <=> CoA + N-Acetylserotonin (R02911, EC 2.3.1.87). Catalysed by arylalkylamine N-acetyltransferase: 120032934, 120034461, 120034465, 120044556, 120044615.
4. N-Acetylserotonin => Melatonin. S-Adenosyl-L-methionine + N-Acetylserotonin <=> S-Adenosyl-L-homocysteine + Melatonin (R03130, EC 2.1.1.4). Catalysed by acetylserotonin O-methyltransferase: asmt2 (120036611), 120058059, 120063973.

## Further reactions
  2-Amino-3-carboxymuconate semialdehyde => 2-Aminomuconate semialdehyde. 2-Amino-3-carboxymuconate semialdehyde <=> 2-Aminomuconate semialdehyde + CO2 (R04323, EC 4.1.1.45). Catalysed by aminocarboxymuconate-semialdehyde decarboxylase: acmsd (120064246).
  L-Tryptophan => Tryptamine. L-Tryptophan <=> Tryptamine + CO2 (R00685, EC 4.1.1.105, 4.1.1.28). Catalysed by aromatic-L-amino-acid/L-tryptophan decarboxylase: 120030894, 120047661.
  3-Hydroxyanthranilate => Cinnavalininate. 2 3-Hydroxyanthranilate + 4 Oxygen <=> Cinnavalininate + 2 Superoxide + 2 Hydrogen peroxide + 2 H+ (R02670, EC 1.11.1.6). Catalysed by catalase: 120065276, cat (120066031).
  Indole-3-acetaldehyde => Indole-3-acetate. Indole-3-acetaldehyde + NAD+ + H2O <=> Indole-3-acetate + NADH + H+ (R02678, EC 1.2.1.3). Catalysed by aldehyde dehydrogenase (NAD+): 120031080, aldh16a1 (120032801), 120039096, 120039100, 120041789, 120048535, aldh3a2b (120057417), 120062489; aldehyde dehydrogenase family 9 member A1: aldh9a1a.1 (120054983), aldh9a1b (120056049); aldehyde dehydrogenase family 7 member A1: aldh7a1 (120025785).
  L-Tryptophan => Indolepyruvate. L-Tryptophan + H2O + Oxygen <=> Indolepyruvate + Ammonia + Hydrogen peroxide (R00677, EC 1.4.3.2). Catalysed by L-amino-acid oxidase: 120018275, il4i1 (120029032), 120066129.
  L-Formylkynurenine => Formylanthranilate. L-Formylkynurenine + H2O <=> Formylanthranilate + L-Alanine (R03936, EC 3.7.1.3). Catalysed by kynureninase: 120033373, 120051245.
  Formylanthranilate => Anthranilate. Formylanthranilate + H2O <=> Formate + Anthranilate (R00988, EC 3.5.1.9). Catalysed by arylformamidase: 120018170, 120041440.
  L-Kynurenine => Anthranilate. L-Kynurenine + H2O <=> Anthranilate + L-Alanine (R00987, EC 3.7.1.3). Catalysed by kynureninase: 120033373, 120051245.
  L-Kynurenine => 4-(2-Aminophenyl)-2,4-dioxobutanoate. L-Kynurenine + 2-Oxoglutarate <=> 4-(2-Aminophenyl)-2,4-dioxobutanoate + L-Glutamate (R01956, EC 2.6.1.7). Catalysed by kynurenine---oxoglutarate transaminase / cysteine-S-conjugate beta-lyase / glutamine---phenylpyruvate transaminase: kyat1 (120025802), 120055094; kynurenine/2-aminoadipate aminotransferase: aadat (120049740).
  3-Hydroxy-L-kynurenine => 4-(2-Amino-3-hydroxyphenyl)-2,4-dioxobutanoate. 3-Hydroxy-L-kynurenine + 2-Oxoglutarate <=> 4-(2-Amino-3-hydroxyphenyl)-2,4-dioxobutanoate + L-Glutamate (R04171, EC 2.6.1.7). Catalysed by kynurenine---oxoglutarate transaminase / cysteine-S-conjugate beta-lyase / glutamine---phenylpyruvate transaminase: kyat1, 120055094; kynurenine/2-aminoadipate aminotransferase: aadat.
  3-Hydroxykynurenamine => 4,8-Dihydroxyquinoline. 3-Hydroxykynurenamine + Oxygen <=> 4,8-Dihydroxyquinoline + Ammonia + Hydrogen peroxide (R04907, EC 1.4.3.4). Catalysed by monoamine oxidase: 120058520, maoa (120063987).
  2-Oxoadipate => Glutaryl-CoA. 2-Oxoadipate + CoA + NAD+ <=> Glutaryl-CoA + CO2 + NADH + H+ (R01933, EC 1.2.1.-). Catalysed by dihydrolipoyl dehydrogenase: 120052383, 120066133; 2-oxoglutarate dehydrogenase E2 component (dihydrolipoamide succinyltransferase): 120023540, 120036270, 120038698, 120060300; 2-oxoadipate dehydrogenase E1 component: 120054182, 120066485.
  Glutaryl-CoA => Crotonoyl-CoA. Glutaryl-CoA + Electron-transferring flavoprotein <=> Crotonoyl-CoA + Reduced electron-transferring flavoprotein + CO2 (R02488, EC 1.3.8.6). Catalysed by glutaryl-CoA dehydrogenase: gcdha (120032895), 120038403, 120046331.
  Crotonoyl-CoA => (S)-3-Hydroxybutanoyl-CoA. (S)-3-Hydroxybutanoyl-CoA <=> Crotonoyl-CoA + H2O (R03026, EC 4.2.1.17). Catalysed by enoyl-CoA hydratase: echs1 (120017488); enoyl-CoA hydratase / long-chain 3-hydroxyacyl-CoA dehydrogenase: 120023184, 120060492.
  (S)-3-Hydroxybutanoyl-CoA => Acetoacetyl-CoA. (S)-3-Hydroxybutanoyl-CoA + NAD+ <=> Acetoacetyl-CoA + NADH + H+ (R01975, EC 1.1.1.35). Catalysed by 3-hydroxyacyl-CoA dehydrogenase: 120034900, 120034902.
  Acetoacetyl-CoA => Acetyl-CoA. 2 Acetyl-CoA <=> CoA + Acetoacetyl-CoA (R00238, EC 2.3.1.9). Catalysed by acetyl-CoA C-acetyltransferase: acat2 (120019117), acat1 (120057089).
  5-Hydroxy-L-tryptophan => 5-Hydroxy-N-formylkynurenine. 5-Hydroxy-L-tryptophan + Oxygen <=> 5-Hydroxy-N-formylkynurenine (R02702, EC 1.13.11.52). Catalysed by indoleamine 2,3-dioxygenase: 120017416, 120017668, 120063219.
  5-Hydroxy-N-formylkynurenine => 5-Hydroxykynurenine. 5-Hydroxy-N-formylkynurenine + H2O <=> 5-Hydroxykynurenine + Formate (R04911, EC 3.5.1.9). Catalysed by arylformamidase: 120018170, 120041440.
  5-Hydroxykynurenine => 5-Hydroxykynurenamine. 5-Hydroxykynurenamine + CO2 <=> 5-Hydroxykynurenine (R04909, EC 4.1.1.28). Catalysed by aromatic-L-amino-acid/L-tryptophan decarboxylase: 120030894, 120047661.
  5-Hydroxykynurenamine => 4,6-Dihydroxyquinoline. 5-Hydroxykynurenamine + H2O + Oxygen <=> 4,6-Dihydroxyquinoline + Ammonia + Hydrogen peroxide + H2O (R04908, EC 1.4.3.4). Catalysed by monoamine oxidase: 120058520, maoa.
  Serotonin => 5-Hydroxyindoleacetaldehyde. Serotonin + H2O + Oxygen <=> 5-Hydroxyindoleacetaldehyde + Ammonia + Hydrogen peroxide (R02908, EC 1.4.3.4). Catalysed by monoamine oxidase: 120058520, maoa.
  5-Hydroxyindoleacetaldehyde => 5-Hydroxyindoleacetate. 5-Hydroxyindoleacetaldehyde + NAD+ + H2O <=> 5-Hydroxyindoleacetate + H+ + NADH (R04903, EC 1.2.1.3). Catalysed by aldehyde dehydrogenase (NAD+): 120031080, aldh16a1, 120039096, 120039100, 120041789, 120048535, aldh3a2b, 120062489; aldehyde dehydrogenase family 9 member A1: aldh9a1a.1, aldh9a1b; aldehyde dehydrogenase family 7 member A1: aldh7a1.
  5-Hydroxyindoleacetate => 5-Methoxyindoleacetate. S-Adenosyl-L-methionine + 5-Hydroxyindoleacetate <=> S-Adenosyl-L-homocysteine + 5-Methoxyindoleacetate (R04905, EC 2.1.1.4). Catalysed by acetylserotonin O-methyltransferase: asmt2, 120058059, 120063973.
  5-Hydroxyindoleacetaldehyde => 5-Hydroxyindoleacetate. 5-Hydroxyindoleacetaldehyde + Oxygen + H2O <=> 5-Hydroxyindoleacetate + Hydrogen peroxide (R04904, EC 1.2.3.1). Catalysed by aldehyde oxidase: aox6 (120033102), aox5 (120050454).
  Serotonin => Formyl-5-hydroxykynurenamine. Serotonin + Oxygen <=> Formyl-5-hydroxykynurenamine (R02909, EC 1.13.11.52). Catalysed by indoleamine 2,3-dioxygenase: 120017416, 120017668, 120063219.
  Melatonin => Formyl-N-acetyl-5-methoxykynurenamine. Melatonin + Oxygen <=> Formyl-N-acetyl-5-methoxykynurenamine (R03628, EC 1.13.11.52). Catalysed by indoleamine 2,3-dioxygenase: 120017416, 120017668, 120063219.
  Melatonin => 6-Hydroxymelatonin. Melatonin + [Reduced NADPH---hemoprotein reductase] + Oxygen <=> 6-Hydroxymelatonin + [Oxidized NADPH---hemoprotein reductase] + H2O (R03629, EC 1.14.14.1). Catalysed by cytochrome P450 family 1 subfamily B1: 120017899, 120045592.
  Tryptamine => Indole-3-acetaldehyde. Tryptamine + H2O + Oxygen <=> Indole-3-acetaldehyde + Ammonia + Hydrogen peroxide (R02173, EC 1.4.3.22, 1.4.3.4). Catalysed by monoamine oxidase: 120058520, maoa; diamine oxidase: 120027726, aoc1 (120050370).

This pathway is Tryptophan metabolism - Salvelinus namaycush (lake trout).
KEGG pathway snh00380
Class: Metabolism > Amino acid metabolism

## Modules complete in this genome
  Melatonin biosynthesis, animals, tryptophan => serotonin => melatonin (M00037)
  NAD biosynthesis, tryptophan => quinolinate => NAD (M00912)
